# Bacterial chemotaxis - Dyadobacter sandarakinus
KEGG pathway dsn02030
Organism: Dyadobacter sandarakinus (Prokaryotes > Bacteria > Bacteroidota > Dyadobacter)
The steps and any description are KEGG's general ones. This genome's genes are matched to them by orthology.
Only part of this genome's gene assignments is listed here.
Class: Cellular Processes > Cell motility

Chemotaxis is the process by which cells sense chemical gradients in their environment and then move towards more favorable conditions. In chemotaxis, events at the receptors control autophosphorylation of the CheA histidine kinase, and the phosphohistidine is the substrate for the response regulator CheY, which catalyzes the transfer of the phosphoryl group to a conserved aspartate. The resulting CheY-P can interact with the switch mechanism in the motor. This interaction causes a change in behavior, such as in direction or speed of rotation of flagella.

## Genes
- HWI92_02935: protein-glutamate O-methyltransferase CheR [K00575; EC 2.1.1.80]
- HWI92_05355: chemotaxis protein CheR [K00575; EC 2.1.1.80]
- HWI92_02930: chemotaxis protein CheB [K03412; EC 3.1.1.61, 3.5.1.44]
- HWI92_05360: chemotaxis protein CheB [K03412; EC 3.1.1.61, 3.5.1.44]
- HWI92_06945: chemotaxis protein CheB [K03412; EC 3.1.1.61, 3.5.1.44]
- HWI92_21230: chemotaxis protein CheB [K03412; EC 3.1.1.61, 3.5.1.44]
- HWI92_06940: PAS domain S-box protein [K13924; EC 2.1.1.80, 3.1.1.61]
